MapMan bin: RNA biosynthesis > DNA-dependent RNA polymerase (Pol) complexes > Pol I catalytic components > subunit 1
Species: Eragrostis curvula
Database: MapMan bin assignment (PLAZA 5.0)
Identifier: 15.1.1.1
Parent bin: RNA biosynthesis > DNA-dependent RNA polymerase (Pol) complexes > Pol I catalytic components

Genes assigned to this bin (2):
- EJB05_30849
- EJB05_41549
